# Protein translocation > nucleus > nucleocytoplasmic transport > cargo receptor activities

Organism: Elaeis guineensis
Source: MapMan bin assignment (PLAZA 5.0)

Protein translocation > nucleus > nucleocytoplasmic transport > cargo receptor activities > import karyopherin (IMPA) (5):
- p5.00_sc00121_p0062
- p5.00_sc00009_p0123
- p5.00_sc00025_p0128
- p5.00_sc00009_p0074
- p5.00_sc00025_p0059

Protein translocation > nucleus > nucleocytoplasmic transport > cargo receptor activities > export karyopherin (XPO2) (2):
p5.00_sc00001_p0483 p5.00_sc00001_p0484

Protein translocation > nucleus > nucleocytoplasmic transport > cargo receptor activities > export karyopherin (XPO3/XPOT) (2):
- p5.00_sc00036_p0070
- p5.00_sc00035_p0182

Protein translocation > nucleus > nucleocytoplasmic transport > cargo receptor activities > transport karyopherin (XPO4) (1):
p5.00_sc00071_p0084

Protein translocation > nucleus > nucleocytoplasmic transport > cargo receptor activities > transport karyopherin (XPO5) (1):
p5.00_sc00211_p0009

Protein translocation > nucleus > nucleocytoplasmic transport > cargo receptor activities > export karyopherin (XPO7) (4):
p5.00_sc00305_p0003, p5.00_sc00305_p0004, p5.00_sc00305_p0005, p5.00_sc00552_p0001

Protein translocation > nucleus > nucleocytoplasmic transport > cargo receptor activities > transport karyopherin (TNPO3) (2):
p5.00_sc00177_p0037 p5.00_sc00356_p0023

Protein translocation > nucleus > nucleocytoplasmic transport > cargo receptor activities > transport karyopherin (PLANTKAP) (1):
- p5.00_sc00025_p0185

Protein translocation > nucleus > nucleocytoplasmic transport > cargo receptor activities > import karyopherin (IMB1) (4):
p5.00_sc00003_p0210, p5.00_sc00007_p0003, p5.00_sc00018_p0122, p5.00_sc00033_p0060

Protein translocation > nucleus > nucleocytoplasmic transport > cargo receptor activities > import karyopherin (IMB2) (2):
- p5.00_sc00051_p0004
- p5.00_sc01358_p0001

Protein translocation > nucleus > nucleocytoplasmic transport > cargo receptor activities > import karyopherin (IMB3) (3):
- p5.00_sc00027_p0162
- p5.00_sc00136_p0058
- p5.00_sc00926_p0002

Protein translocation > nucleus > nucleocytoplasmic transport > cargo receptor activities > import karyopherin (IMB4) (1):
- p5.00_sc00001_p0838

Protein translocation > nucleus > nucleocytoplasmic transport > cargo receptor activities > import karyopherin (IMB5) (1):
p5.00_sc00005_p0164

Protein translocation > nucleus > nucleocytoplasmic transport > cargo receptor activities > import karyopherin (KA120) (1):
- p5.00_sc00121_p0013

Protein translocation > nucleus > nucleocytoplasmic transport > cargo receptor activities > import karyopherin (SAD2/EMA1) (4):
p5.00_sc00672_p0003 p5.00_sc00928_p0002 p5.00_sc00928_p0003 p5.00_sc00928_p0004

Protein translocation > nucleus > nucleocytoplasmic transport > cargo receptor activities > export karyopherin (XPO1) (3):
p5.00_sc00038_p0083 p5.00_sc00639_p0001 p5.00_sc00009_p0138

Identifier: 23.5.1.2
Parent bin: Protein translocation > nucleus > nucleocytoplasmic transport
Child terms with annotated genes: Protein translocation > nucleus > nucleocytoplasmic transport > cargo receptor activities > import karyopherin (IMPA) (5); Protein translocation > nucleus > nucleocytoplasmic transport > cargo receptor activities > export karyopherin (XPO2) (2); Protein translocation > nucleus > nucleocytoplasmic transport > cargo receptor activities > export karyopherin (XPO3/XPOT) (2); Protein translocation > nucleus > nucleocytoplasmic transport > cargo receptor activities > transport karyopherin (XPO4) (1); Protein translocation > nucleus > nucleocytoplasmic transport > cargo receptor activities > transport karyopherin (XPO5) (1); Protein translocation > nucleus > nucleocytoplasmic transport > cargo receptor activities > export karyopherin (XPO7) (4); Protein translocation > nucleus > nucleocytoplasmic transport > cargo receptor activities > transport karyopherin (TNPO3) (2); Protein translocation > nucleus > nucleocytoplasmic transport > cargo receptor activities > transport karyopherin (PLANTKAP) (1); Protein translocation > nucleus > nucleocytoplasmic transport > cargo receptor activities > import karyopherin (IMB1) (4); Protein translocation > nucleus > nucleocytoplasmic transport > cargo receptor activities > import karyopherin (IMB2) (2); Protein translocation > nucleus > nucleocytoplasmic transport > cargo receptor activities > import karyopherin (IMB3) (3); Protein translocation > nucleus > nucleocytoplasmic transport > cargo receptor activities > import karyopherin (IMB4) (1); Protein translocation > nucleus > nucleocytoplasmic transport > cargo receptor activities > import karyopherin (IMB5) (1); Protein translocation > nucleus > nucleocytoplasmic transport > cargo receptor activities > import karyopherin (KA120) (1); Protein translocation > nucleus > nucleocytoplasmic transport > cargo receptor activities > import karyopherin (SAD2/EMA1) (4); Protein translocation > nucleus > nucleocytoplasmic transport > cargo receptor activities > export karyopherin (XPO1) (3)
